Secondary Metabolites: Threonine Biosynthesis from Aspartate (SMP0449437)

Organism: Serratia marcescens subsp. marcescens Db11
Category: Metabolite Pathway / Metabolic
Propagated by homology from SMP0000992

Reactions among these elements:
1. L-Aspartate-semialdehyde + Pyruvic acid <=> 2 Water + L-2,3-Dihydrodipicolinate; enzyme: 4-hydroxy-tetrahydrodipicolinate synthase

Proteins:
Reductase; 4-diphosphocytidyl-2-C-methyl-D-erythritol kinase; 4-hydroxy-tetrahydrodipicolinate synthase

Genes in the diagram:
thrA, SMDB11_1607, metL, ispE, hexR, dapA

Compounds and other labels in the diagram:
Adenosine diphosphate; Adenosine triphosphate; Aspartate; Hydrogen Ion; L-2,3-Dihydrodipicolinate; L-Aspartate-semialdehyde; L-Aspartic acid; L-Aspartyl-4-phosphate; L-Homoserine; L-Threonine; NADP; NADPH; O-Phosphohomoserine; Phosphate; Protein; Pyruvic acid; Water

Description:
The biosynthesis of threonine starts with L-aspartic acid being phosphorylated by an ATP driven Aspartate kinase resulting in an a release of an ADP and an L-aspartyl-4-phosphate. This compound interacts with a hydrogen ion through an NADPH driven aspartate semialdehyde dehydrogenase resulting in the release of a phosphate, an NADP and a L-aspartate-semialdehyde.The latter compound interacts with a hydrogen ion through a NADPH driven aspartate kinase / homoserine dehydrogenase resulting in the release of an NADP and a L-homoserine. L-homoserine is phosphorylated through an ATP driven homoserine kinase resulting in the release of an ADP, a hydrogen ion and a O-phosphohomoserine. The latter compound then interacts with a water molecule threonine synthase resulting in the release of a phosphate and an L-threonine.